One subsystem of EMBL GEMs Salinimicrobium terrae DSM 17865, a genome-scale metabolic model of Salinimicrobium terrae DSM 17865: 3 reactions and 8 genes.
The model file names no subsystems; reactions are grouped by the subsystem or pathway that their identifiers have in BiGG, VMH, KEGG or MetaCyc, so a group may be only a fragment of its pathway.

- ATP + Bicarbonate + Pyruvate => ADP + H+ + Oxaloacetate + Phosphate in the cytosol. Pyruvate carboxylase (EC 6.4.1.1), encoded by WP_029034705.1 or WP_029035584.1 or (WP_029033091.1 and WP_029034704.1).
- NAD+ + Dihydrolipoamide => H+ + NADH + Lipoamide in the cytosol. Pyruvate dehydrogenase (dihydrolipoamide dehydrogenase) reversible (EC 1.8.1.4), encoded by WP_029033147.1 or WP_029033511.1 or WP_029033699.1.
- 2-Oxoglutarate + H+ + Lipoamide <=> CO2 + S Succinyldihydrolipoamide in the cytosol. Oxoglutarate dehydrogenase (lipoamide) (EC 1.2.4.2), encoded by WP_029035754.1.

Subsystem: TCA cycle